Organism: Cryomorphaceae bacterium ECT2AJA-044, genome GCA_017798125.1 (Bacteroidota); 16 of 20 orthologous groups of one pathway present.

- PurF, Glutamine phosphoribosylpyrophosphate amidotransferase (COG0034; EC 2.4.2.14): HZ996_04245 (QTN38385.1, 633 aa)
  5-phospho-beta-D-ribosylamine + L-glutamate + diphosphate = 5-phospho-alpha-D-ribose 1-diphosphate + L-glutamine + H2O
- PurD, Phosphoribosylamine-glycine ligase (COG0151; EC 6.3.4.13): HZ996_02090 (QTN37978.1, 423 aa)
  5-phospho-beta-D-ribosylamine + glycine + ATP = N(1)-(5-phospho-beta-D-ribosyl)glycinamide + ADP + phosphate + H(+)
- PurN, Folate-dependent phosphoribosylglycinamide formyltransferase (COG0299; EC 2.1.2.2): HZ996_02950 (QTN38139.1, 190 aa)
  N(1)-(5-phospho-beta-D-ribosyl)glycinamide + (6R)-10-formyltetrahydrofolate = N(2)-formyl-N(1)-(5-phospho-beta-D-ribosyl)glycinamide + (6S)-5,6,7,8-tetrahydrofolate + H(+)
- PurL1, Phosphoribosylformylglycinamidine (FGAM) synthase, synthetase domain (COG0046; EC 6.3.5.3): HZ996_12635 (QTN39954.1, 745 aa)
  N(2)-formyl-N(1)-(5-phospho-beta-D-ribosyl)glycinamide + L-glutamine + ATP + H2O = 2-formamido-N(1)-(5-O-phospho-beta-D-ribosyl)acetamidine + L-glutamate + ADP + phosphate + H(+)
- PurL2, Phosphoribosylformylglycinamidine (FGAM) synthase, glutamine amidotransferase domain (COG0047; EC 6.3.5.3): HZ996_02055 (QTN37971.1, 231 aa)
  N(2)-formyl-N(1)-(5-phospho-beta-D-ribosyl)glycinamide + L-glutamine + ATP + H2O = 2-formamido-N(1)-(5-O-phospho-beta-D-ribosyl)acetamidine + L-glutamate + ADP + phosphate + H(+)
- PurS, Phosphoribosylformylglycinamidine (FGAM) synthase, PurS subunit (COG1828; EC 6.3.5.3): HZ996_05525 (QTN38633.1, 83 aa)
  N(2)-formyl-N(1)-(5-phospho-beta-D-ribosyl)glycinamide + L-glutamine + ATP + H2O = 2-formamido-N(1)-(5-O-phospho-beta-D-ribosyl)acetamidine + L-glutamate + ADP + phosphate + H(+)
- PurM, Phosphoribosylaminoimidazole (AIR) synthetase (COG0150; EC 6.3.3.1): HZ996_06705 (QTN38851.1, 390 aa)
  2-formamido-N(1)-(5-O-phospho-beta-D-ribosyl)acetamidine + ATP = 5-amino-1-(5-phospho-beta-D-ribosyl)imidazole + ADP + phosphate + H(+)
- PurK, Phosphoribosylaminoimidazole carboxylase (NCAIR synthetase) (COG0026; EC 6.3.4.18): HZ996_12720 (QTN39971.1, 385 aa)
  5-amino-1-(5-phospho-beta-D-ribosyl)imidazole + hydrogencarbonate + ATP = 5-carboxyamino-1-(5-phospho-D-ribosyl)imidazole + ADP + phosphate + 2 H(+)
- PurE, Phosphoribosylcarboxyaminoimidazole (NCAIR) mutase (COG0041; EC 5.4.99.18): HZ996_12725 (QTN39972.1, 164 aa)
  5-carboxyamino-1-(5-phospho-D-ribosyl)imidazole + H(+) = 5-amino-1-(5-phospho-D-ribosyl)imidazole-4-carboxylate
- PurC, Phosphoribosylaminoimidazole-succinocarboxamide (SAICAR) synthase (COG0152; EC 6.3.2.6): HZ996_07890 (QTN39056.1, 315 aa)
  5-amino-1-(5-phospho-D-ribosyl)imidazole-4-carboxylate + L-aspartate + ATP = (2S)-2-[5-amino-1-(5-phospho-beta-D-ribosyl)imidazole-4-carboxamido]succinate + ADP + phosphate + 2 H(+)
- PurB, Adenylosuccinate lyase (COG0015; EC 4.3.2.2): HZ996_11235 (QTN39688.1, 447 aa)
  (1) N(6)-(1,2-dicarboxyethyl)-AMP = fumarate + AMP. (2) (2S)-2-[5-amino-1-(5-phospho-beta-D-ribosyl)imidazole-4-carboxamido]succinate = 5-amino-1-(5-phospho-beta-D-ribosyl)imidazole-4-carboxamide + fumarate
- PurH, Phosphoribosylaminoimidazolecarboxamide formyltransferase (AICAR transformylase) (COG0138; EC 2.1.2.3): HZ996_05085 (QTN38546.1, 506 aa)
  (6R)-10-formyltetrahydrofolate + 5-amino-1-(5-phospho-beta-D-ribosyl)imidazole-4-carboxamide = 5-formamido-1-(5-phospho-D-ribosyl)imidazole-4-carboxamide + (6S)-5,6,7,8-tetrahydrofolate
- PurA, Adenylosuccinate synthase (COG0104; EC 6.3.4.4): HZ996_12140 (QTN39863.1, 421 aa)
  IMP + L-aspartate + GTP = N(6)-(1,2-dicarboxyethyl)-AMP + GDP + phosphate + 2 H(+)
- GuaB, IMP dehydrogenase/GMP reductase (COG0516; EC 1.1.1.205): HZ996_12375 (QTN39906.1, 491 aa)
  IMP + NAD(+) + H2O = XMP + NADH + H(+)
- GuaA1, GMP synthase, glutamine amidotransferase domain (COG0518; EC 6.3.5.2): HZ996_08165 (QTN39110.1, 510 aa)
  XMP + L-glutamine + ATP + H2O = GMP + L-glutamate + AMP + diphosphate + 2 H(+)
- GuaA2, GMP synthase, PP-ATPase domain/subunit (COG0519; EC 6.3.5.2): HZ996_08165 (QTN39110.1, 510 aa)
  XMP + L-glutamine + ATP + H2O = GMP + L-glutamate + AMP + diphosphate + 2 H(+)
Not found in this genome: PurT (COG0027), PurU (COG0788), PurP (COG1759), PurO (COG3363)

Pathway or system: Purine biosynthesis.
